Fatty acid biosynthesis - Cynara cardunculus var. scolymus (artichoke)
KEGG pathway ccav00061
Organism: Cynara cardunculus var. scolymus (artichoke) (Eukaryotes > Plants > Eudicots > Daisy family)
Derived from the reference map by orthology, which does not show that the pathway is active here.
Class: Metabolism > Lipid metabolism

Fatty acid biosynthesis, elongation (module M00083, complete in this genome)
1) Acetyl-[acyl-carrier protein] + Malonyl-[acyl-carrier protein] => Acetoacetyl-[acp]. Acetyl-[acyl-carrier protein] + Malonyl-[acyl-carrier protein] <=> Acetoacetyl-[acp] + CO2 + Acyl-carrier protein (R04355, EC 2.3.1.179). Catalysed by 3-oxoacyl-[acyl-carrier-protein] synthase II: LOC112509406 (112509406), LOC112504330 (112504330), LOC112504355 (112504355), LOC112504531 (112504531), LOC112507346 (112507346), LOC112500459 (112500459), LOC112519853 (112519853), LOC112528134 (112528134), LOC112516459 (112516459), LOC112529826 (112529826), LOC112519651 (112519651).
2) Acetoacetyl-[acp] <=> (3R)-3-Hydroxybutanoyl-[acyl-carrier protein]. (3R)-3-Hydroxybutanoyl-[acyl-carrier protein] + NADP+ <=> Acetoacetyl-[acp] + NADPH + H+ (R04533, EC 1.1.1.100). Catalysed by 3-oxoacyl-[acyl-carrier protein] reductase: 112521166, 112528546, 112527801.
3) (3R)-3-Hydroxybutanoyl-[acyl-carrier protein] <=> But-2-enoyl-[acyl-carrier protein]. (3R)-3-Hydroxybutanoyl-[acyl-carrier protein] <=> But-2-enoyl-[acyl-carrier protein] + H2O (R04428, EC 4.2.1.59). Catalysed by 3-hydroxyacyl-[acyl-carrier-protein] dehydratase: 112500646, 112516720.
4) But-2-enoyl-[acyl-carrier protein] <=> Butyryl-[acp]. Butyryl-[acp] + NAD+ <=> But-2-enoyl-[acyl-carrier protein] + NADH + H+ (R04429, EC 1.3.1.9). Catalysed by enoyl-[acyl-carrier protein] reductase I: 112521005, 112519811, 112523311. Alternatively: Butyryl-[acp] + NADP+ <=> But-2-enoyl-[acyl-carrier protein] + NADPH + H+ (R04430, EC 1.3.1.10, 1.3.1.-). Catalysed by enoyl-[acyl-carrier protein] reductase I: 112521005, 112519811, 112523311; mitochondrial enoyl-[acyl-carrier protein] reductase / trans-2-enoyl-CoA reductase: LOC112506962 (112506962).
5) Butyryl-[acp] + Malonyl-[acyl-carrier protein] => 3-Oxohexanoyl-[acp]. Butyryl-[acp] + Malonyl-[acyl-carrier protein] <=> 3-Oxohexanoyl-[acp] + CO2 + Acyl-carrier protein (R04952, EC 2.3.1.179). Catalysed by 3-oxoacyl-[acyl-carrier-protein] synthase II: LOC112509406, LOC112504330, LOC112504355, LOC112504531, LOC112507346, LOC112500459, LOC112519853, LOC112528134, LOC112516459, LOC112529826, LOC112519651.
6) 3-Oxohexanoyl-[acp] <=> (3R)-3-Hydroxyhexanoyl-[acyl-carrier protein]. (3R)-3-Hydroxyhexanoyl-[acyl-carrier protein] + NADP+ <=> 3-Oxohexanoyl-[acp] + NADPH + H+ (R04953, EC 1.1.1.100). Catalysed by 3-oxoacyl-[acyl-carrier protein] reductase: 112521166, 112528546, 112527801.
7) (3R)-3-Hydroxyhexanoyl-[acyl-carrier protein] <=> trans-Hex-2-enoyl-[acp]. (3R)-3-Hydroxyhexanoyl-[acyl-carrier protein] <=> trans-Hex-2-enoyl-[acp] + H2O (R04954, EC 4.2.1.59). Catalysed by 3-hydroxyacyl-[acyl-carrier-protein] dehydratase: 112500646, 112516720.
8) trans-Hex-2-enoyl-[acp] <=> Hexanoyl-[acp]. Hexanoyl-[acp] + NAD+ <=> trans-Hex-2-enoyl-[acp] + NADH + H+ (R04955, EC 1.3.1.9). Catalysed by enoyl-[acyl-carrier protein] reductase I: 112521005, 112519811, 112523311. Alternatively: Hexanoyl-[acp] + NADP+ <=> trans-Hex-2-enoyl-[acp] + NADPH + H+ (R04956, EC 1.3.1.10, 1.3.1.-). Catalysed by enoyl-[acyl-carrier protein] reductase I: 112521005, 112519811, 112523311; mitochondrial enoyl-[acyl-carrier protein] reductase / trans-2-enoyl-CoA reductase: LOC112506962.
9) Hexanoyl-[acp] + Malonyl-[acyl-carrier protein] => 3-Oxooctanoyl-[acp]. Hexanoyl-[acp] + Malonyl-[acyl-carrier protein] <=> 3-Oxooctanoyl-[acp] + CO2 + Acyl-carrier protein (R04957, EC 2.3.1.179). Catalysed by 3-oxoacyl-[acyl-carrier-protein] synthase II: LOC112509406, LOC112504330, LOC112504355, LOC112504531, LOC112507346, LOC112500459, LOC112519853, LOC112528134, LOC112516459, LOC112529826, LOC112519651.
10) 3-Oxooctanoyl-[acp] <=> (3R)-3-Hydroxyoctanoyl-[acyl-carrier protein]. (3R)-3-Hydroxyoctanoyl-[acyl-carrier protein] + NADP+ <=> 3-Oxooctanoyl-[acp] + NADPH + H+ (R04536, EC 1.1.1.100). Catalysed by 3-oxoacyl-[acyl-carrier protein] reductase: 112521166, 112528546, 112527801.
11) (3R)-3-Hydroxyoctanoyl-[acyl-carrier protein] <=> trans-Oct-2-enoyl-[acp]. (3R)-3-Hydroxyoctanoyl-[acyl-carrier protein] <=> trans-Oct-2-enoyl-[acp] + H2O (R04537, EC 4.2.1.59). Catalysed by 3-hydroxyacyl-[acyl-carrier-protein] dehydratase: 112500646, 112516720.
12) trans-Oct-2-enoyl-[acp] <=> Octanoyl-[acp]. Octanoyl-[acp] + NAD+ <=> trans-Oct-2-enoyl-[acp] + NADH + H+ (R04958, EC 1.3.1.9). Catalysed by enoyl-[acyl-carrier protein] reductase I: 112521005, 112519811, 112523311. Alternatively: Octanoyl-[acp] + NADP+ <=> trans-Oct-2-enoyl-[acp] + NADPH + H+ (R04959, EC 1.3.1.10, 1.3.1.-). Catalysed by enoyl-[acyl-carrier protein] reductase I: 112521005, 112519811, 112523311; mitochondrial enoyl-[acyl-carrier protein] reductase / trans-2-enoyl-CoA reductase: LOC112506962.
13) Octanoyl-[acp] + Malonyl-[acyl-carrier protein] => 3-Oxodecanoyl-[acp]. Octanoyl-[acp] + Malonyl-[acyl-carrier protein] <=> 3-Oxodecanoyl-[acp] + CO2 + Acyl-carrier protein (R04960, EC 2.3.1.179). Catalysed by 3-oxoacyl-[acyl-carrier-protein] synthase II: LOC112509406, LOC112504330, LOC112504355, LOC112504531, LOC112507346, LOC112500459, LOC112519853, LOC112528134, LOC112516459, LOC112529826, LOC112519651.
14) 3-Oxodecanoyl-[acp] <=> (3R)-3-Hydroxydecanoyl-[acyl-carrier protein]. (3R)-3-Hydroxydecanoyl-[acyl-carrier protein] + NADP+ <=> 3-Oxodecanoyl-[acp] + NADPH (R04534, EC 1.1.1.100). Catalysed by 3-oxoacyl-[acyl-carrier protein] reductase: 112521166, 112528546, 112527801.
15) (3R)-3-Hydroxydecanoyl-[acyl-carrier protein] <=> trans-Dec-2-enoyl-[acp]. (3R)-3-Hydroxydecanoyl-[acyl-carrier protein] <=> trans-Dec-2-enoyl-[acp] + H2O (R04535, EC 4.2.1.59). Catalysed by 3-hydroxyacyl-[acyl-carrier-protein] dehydratase: 112500646, 112516720.
16) trans-Dec-2-enoyl-[acp] <=> Decanoyl-[acp]. Decanoyl-[acp] + NAD+ <=> trans-Dec-2-enoyl-[acp] + NADH + H+ (R04961, EC 1.3.1.9). Catalysed by enoyl-[acyl-carrier protein] reductase I: 112521005, 112519811, 112523311. Alternatively: Decanoyl-[acp] + NADP+ <=> trans-Dec-2-enoyl-[acp] + NADPH + H+ (R04962, EC 1.3.1.10, 1.3.1.-). Catalysed by enoyl-[acyl-carrier protein] reductase I: 112521005, 112519811, 112523311; mitochondrial enoyl-[acyl-carrier protein] reductase / trans-2-enoyl-CoA reductase: LOC112506962.
17) Decanoyl-[acp] + Malonyl-[acyl-carrier protein] => 3-Oxododecanoyl-[acp]. Decanoyl-[acp] + Malonyl-[acyl-carrier protein] <=> 3-Oxododecanoyl-[acp] + CO2 + Acyl-carrier protein (R04963, EC 2.3.1.179). Catalysed by 3-oxoacyl-[acyl-carrier-protein] synthase II: LOC112509406, LOC112504330, LOC112504355, LOC112504531, LOC112507346, LOC112500459, LOC112519853, LOC112528134, LOC112516459, LOC112529826, LOC112519651.
18) 3-Oxododecanoyl-[acp] <=> (3R)-3-Hydroxydodecanoyl-[acyl-carrier protein]. (3R)-3-Hydroxydodecanoyl-[acyl-carrier protein] + NADP+ <=> 3-Oxododecanoyl-[acp] + NADPH + H+ (R04964, EC 1.1.1.100). Catalysed by 3-oxoacyl-[acyl-carrier protein] reductase: 112521166, 112528546, 112527801.
19) (3R)-3-Hydroxydodecanoyl-[acyl-carrier protein] <=> trans-Dodec-2-enoyl-[acp]. (3R)-3-Hydroxydodecanoyl-[acyl-carrier protein] <=> trans-Dodec-2-enoyl-[acp] + H2O (R04965, EC 4.2.1.59). Catalysed by 3-hydroxyacyl-[acyl-carrier-protein] dehydratase: 112500646, 112516720.
20) trans-Dodec-2-enoyl-[acp] <=> Dodecanoyl-[acyl-carrier protein]. Dodecanoyl-[acyl-carrier protein] + NAD+ <=> trans-Dodec-2-enoyl-[acp] + NADH + H+ (R04724, EC 1.3.1.9). Catalysed by enoyl-[acyl-carrier protein] reductase I: 112521005, 112519811, 112523311. Alternatively: Dodecanoyl-[acyl-carrier protein] + NADP+ <=> trans-Dodec-2-enoyl-[acp] + NADPH + H+ (R04725, EC 1.3.1.10, 1.3.1.-). Catalysed by enoyl-[acyl-carrier protein] reductase I: 112521005, 112519811, 112523311; mitochondrial enoyl-[acyl-carrier protein] reductase / trans-2-enoyl-CoA reductase: LOC112506962.
21) Dodecanoyl-[acyl-carrier protein] + Malonyl-[acyl-carrier protein] => 3-Oxotetradecanoyl-[acp]. Dodecanoyl-[acyl-carrier protein] + Malonyl-[acyl-carrier protein] <=> 3-Oxotetradecanoyl-[acp] + CO2 + Acyl-carrier protein (R04726, EC 2.3.1.179). Catalysed by 3-oxoacyl-[acyl-carrier-protein] synthase II: LOC112509406, LOC112504330, LOC112504355, LOC112504531, LOC112507346, LOC112500459, LOC112519853, LOC112528134, LOC112516459, LOC112529826, LOC112519651.
22) 3-Oxotetradecanoyl-[acp] <=> (3R)-3-Hydroxytetradecanoyl-[acyl-carrier protein]. (3R)-3-Hydroxytetradecanoyl-[acyl-carrier protein] + NADP+ <=> 3-Oxotetradecanoyl-[acp] + NADPH + H+ (R04566, EC 1.1.1.100). Catalysed by 3-oxoacyl-[acyl-carrier protein] reductase: 112521166, 112528546, 112527801.
23) (3R)-3-Hydroxytetradecanoyl-[acyl-carrier protein] <=> trans-Tetradec-2-enoyl-[acp]. (3R)-3-Hydroxytetradecanoyl-[acyl-carrier protein] <=> trans-Tetradec-2-enoyl-[acp] + H2O (R04568, EC 4.2.1.59). Catalysed by 3-hydroxyacyl-[acyl-carrier-protein] dehydratase: 112500646, 112516720.
24) trans-Tetradec-2-enoyl-[acp] <=> Tetradecanoyl-[acp]. Tetradecanoyl-[acp] + NAD+ <=> trans-Tetradec-2-enoyl-[acp] + NADH + H+ (R04966, EC 1.3.1.9). Catalysed by enoyl-[acyl-carrier protein] reductase I: 112521005, 112519811, 112523311. Alternatively: Tetradecanoyl-[acp] + NADP+ <=> trans-Tetradec-2-enoyl-[acp] + NADPH + H+ (R04967, EC 1.3.1.10, 1.3.1.-). Catalysed by enoyl-[acyl-carrier protein] reductase I: 112521005, 112519811, 112523311; mitochondrial enoyl-[acyl-carrier protein] reductase / trans-2-enoyl-CoA reductase: LOC112506962.
25) Tetradecanoyl-[acp] + Malonyl-[acyl-carrier protein] => 3-Oxohexadecanoyl-[acp]. Tetradecanoyl-[acp] + Malonyl-[acyl-carrier protein] <=> 3-Oxohexadecanoyl-[acp] + CO2 + Acyl-carrier protein (R04968, EC 2.3.1.179). Catalysed by 3-oxoacyl-[acyl-carrier-protein] synthase II: LOC112509406, LOC112504330, LOC112504355, LOC112504531, LOC112507346, LOC112500459, LOC112519853, LOC112528134, LOC112516459, LOC112529826, LOC112519651.
26) 3-Oxohexadecanoyl-[acp] <=> (3R)-3-Hydroxypalmitoyl-[acyl-carrier protein]. (3R)-3-Hydroxypalmitoyl-[acyl-carrier protein] + NADP+ <=> 3-Oxohexadecanoyl-[acp] + NADPH + H+ (R04543, EC 1.1.1.100). Catalysed by 3-oxoacyl-[acyl-carrier protein] reductase: 112521166, 112528546, 112527801.
27) (3R)-3-Hydroxypalmitoyl-[acyl-carrier protein] <=> trans-Hexadec-2-enoyl-[acp]. (3R)-3-Hydroxypalmitoyl-[acyl-carrier protein] <=> trans-Hexadec-2-enoyl-[acp] + H2O (R04544, EC 4.2.1.59). Catalysed by 3-hydroxyacyl-[acyl-carrier-protein] dehydratase: 112500646, 112516720.
28) trans-Hexadec-2-enoyl-[acp] <=> Hexadecanoyl-[acp]. Hexadecanoyl-[acp] + NAD+ <=> trans-Hexadec-2-enoyl-[acp] + NADH + H+ (R04969, EC 1.3.1.9). Catalysed by enoyl-[acyl-carrier protein] reductase I: 112521005, 112519811, 112523311. Alternatively: Hexadecanoyl-[acp] + NADP+ <=> trans-Hexadec-2-enoyl-[acp] + NADPH + H+ (R04970, EC 1.3.1.10, 1.3.1.-). Catalysed by enoyl-[acyl-carrier protein] reductase I: 112521005, 112519811, 112523311; mitochondrial enoyl-[acyl-carrier protein] reductase / trans-2-enoyl-CoA reductase: LOC112506962.

Fatty acid biosynthesis, initiation (module M00082, complete in this genome)
1) Acetyl-CoA <=> Malonyl-CoA. ATP + Acetyl-CoA + HCO3- <=> ADP + Orthophosphate + Malonyl-CoA (R00742, EC 6.4.1.2). Catalysed by acetyl-CoA carboxylase, biotin carboxylase subunit: 112522661; acetyl-CoA carboxylase carboxyl transferase subunit alpha: 112519426, 112519729, 112526996; acetyl-CoA carboxylase biotin carboxyl carrier protein: 112509624, 112514412, 112511279; acetyl-CoA carboxylase / biotin carboxylase 1: 112508790.
2) Malonyl-CoA => Malonyl-[acyl-carrier protein]. Malonyl-CoA + Acyl-carrier protein <=> CoA + Malonyl-[acyl-carrier protein] (R01626, EC 2.3.1.39). Catalysed by [acyl-carrier-protein] S-malonyltransferase: 112513156.
3) From the substrate of step 1: Acetyl-CoA => Acetyl-[acyl-carrier protein]. Reaction R01624. No gene is listed for this step.
4) Acetyl-[acyl-carrier protein] + Malonyl-[acyl-carrier protein] => Acetoacetyl-[acp]. Reaction R04355 (LOC112509406, LOC112504330, LOC112504355, LOC112504531, LOC112507346, LOC112500459, LOC112519853, LOC112528134, LOC112516459, LOC112529826, LOC112519651), as in step 1 of module M00083.
* Alternative to steps 3-4: Acetyl-CoA + Malonyl-[acyl-carrier protein] => Acetoacetyl-[acp]. Acetyl-CoA + Malonyl-[acyl-carrier protein] <=> Acetoacetyl-[acp] + CoA + CO2 (R10707, EC 2.3.1.180). Catalysed by 3-oxoacyl-[acyl-carrier-protein] synthase III: LOC112514669 (112514669), LOC112521214 (112521214), LOC112527511 (112527511).

Further reactions
* Hexadecanoic acid => Palmitoyl-CoA. ATP + Hexadecanoic acid + CoA <=> AMP + Palmitoyl-CoA + Diphosphate (R01280, EC 6.2.1.3). Catalysed by long-chain-fatty-acid---CoA ligase: LOC112500761 (112500761), LOC112501312 (112501312), LOC112502412 (112502412), LOC112506591 (112506591), LOC112519414 (112519414), LOC112521459 (112521459), LOC112518618 (112518618), LOC112529193 (112529193), LOC112529203 (112529203), LOC112516557 (112516557), LOC112516677 (112516677).
* Acyl-[acyl-carrier protein] + Malonyl-[acyl-carrier protein] => 3-Oxoacyl-[acyl-carrier protein]. Acyl-[acyl-carrier protein] + Malonyl-[acyl-carrier protein] <=> 3-Oxoacyl-[acyl-carrier protein] + CO2 + Acyl-carrier protein (R02768, EC 2.3.1.179). Catalysed by 3-oxoacyl-[acyl-carrier-protein] synthase II: LOC112509406, LOC112504330, LOC112504355, LOC112504531, LOC112507346, LOC112500459, LOC112519853, LOC112528134, LOC112516459, LOC112529826, LOC112519651.
* 3-Oxoacyl-[acyl-carrier protein] <=> (3R)-3-Hydroxyacyl-[acyl-carrier protein]. (3R)-3-Hydroxyacyl-[acyl-carrier protein] + NADP+ <=> 3-Oxoacyl-[acyl-carrier protein] + NADPH + H+ (R02767, EC 1.1.1.100). Catalysed by 3-oxoacyl-[acyl-carrier protein] reductase: 112521166, 112528546, 112527801.
* (3R)-3-Hydroxyacyl-[acyl-carrier protein] <=> trans-2,3-Dehydroacyl-[acyl-carrier protein]. (3R)-3-Hydroxyacyl-[acyl-carrier protein] <=> trans-2,3-Dehydroacyl-[acyl-carrier protein] + H2O (R10208, EC 4.2.1.59). Catalysed by 3-hydroxyacyl-[acyl-carrier-protein] dehydratase: 112500646, 112516720.
* trans-2,3-Dehydroacyl-[acyl-carrier protein] <=> Acyl-[acyl-carrier protein]. Acyl-[acyl-carrier protein] + NAD+ <=> trans-2,3-Dehydroacyl-[acyl-carrier protein] + NADH + H+ (R01403, EC 1.3.1.9). Catalysed by enoyl-[acyl-carrier protein] reductase I: 112521005, 112519811, 112523311.
* trans-2,3-Dehydroacyl-[acyl-carrier protein] <=> Acyl-[acyl-carrier protein]. Acyl-[acyl-carrier protein] + NADP+ <=> trans-2,3-Dehydroacyl-[acyl-carrier protein] + NADPH + H+ (R01404, EC 1.3.1.10, 1.3.1.-). Catalysed by enoyl-[acyl-carrier protein] reductase I: 112521005, 112519811, 112523311; mitochondrial enoyl-[acyl-carrier protein] reductase / trans-2-enoyl-CoA reductase: LOC112506962.
* Hexadecanoyl-[acp] + Malonyl-[acyl-carrier protein] => 3-Oxostearoyl-[acp]. Hexadecanoyl-[acp] + Malonyl-[acyl-carrier protein] <=> 3-Oxostearoyl-[acp] + Acyl-carrier protein + CO2 (R07762, EC 2.3.1.179). Catalysed by 3-oxoacyl-[acyl-carrier-protein] synthase II: LOC112509406, LOC112504330, LOC112504355, LOC112504531, LOC112507346, LOC112500459, LOC112519853, LOC112528134, LOC112516459, LOC112529826, LOC112519651.
* 3-Oxostearoyl-[acp] <=> (3R)-3-Hydroxyoctadecanoyl-[acyl-carrier protein]. 3-Oxostearoyl-[acp] + NADPH + H+ <=> (3R)-3-Hydroxyoctadecanoyl-[acyl-carrier protein] + NADP+ (R07763, EC 1.1.1.100). Catalysed by 3-oxoacyl-[acyl-carrier protein] reductase: 112521166, 112528546, 112527801.
* (3R)-3-Hydroxyoctadecanoyl-[acyl-carrier protein] <=> (2E)-Octadecenoyl-[acp]. (3R)-3-Hydroxyoctadecanoyl-[acyl-carrier protein] <=> (2E)-Octadecenoyl-[acp] + H2O (R07764, EC 2.3.1.-, 4.2.1.-). Catalysed by 3-hydroxyacyl-[acyl-carrier-protein] dehydratase: 112500646, 112516720.
* (2E)-Octadecenoyl-[acp] <=> Octadecanoyl-[acyl-carrier protein]. (2E)-Octadecenoyl-[acp] + NADH + H+ <=> Octadecanoyl-[acyl-carrier protein] + NAD+ (R07765, EC 1.3.1.9). Catalysed by enoyl-[acyl-carrier protein] reductase I: 112521005, 112519811, 112523311.
* Octadecanoyl-[acyl-carrier protein] => Oleoyl-[acyl-carrier protein]. Octadecanoyl-[acyl-carrier protein] + 2 Reduced ferredoxin + Oxygen + 2 H+ <=> Oleoyl-[acyl-carrier protein] + 2 Oxidized ferredoxin + 2 H2O (R03370, EC 1.14.19.2). Catalysed by acyl-[acyl-carrier protein] desaturase: 112504748, 112506251, 112506733, 112518970.
* Oleoyl-[acyl-carrier protein] => (9Z)-Octadecenoic acid. Oleoyl-[acyl-carrier protein] + H2O <=> Acyl-carrier protein + (9Z)-Octadecenoic acid (R02814, EC 3.1.2.14). Catalysed by fatty acyl-ACP thioesterase A: 112508238, 112513842, 112518413.
* Octadecanoyl-[acyl-carrier protein] => Octadecanoic acid. Octadecanoyl-[acyl-carrier protein] + H2O <=> Acyl-carrier protein + Octadecanoic acid (R08163, EC 3.1.2.14). Catalysed by fatty acyl-ACP thioesterase A: 112508238, 112513842, 112518413.
* Octanoyl-[acp] => Octanoic acid. Octanoyl-[acp] + H2O <=> Acyl-carrier protein + Octanoic acid (R08157, EC 3.1.2.21). Catalysed by fatty acyl-ACP thioesterase B: LOC112506644 (112506644), LOC112500834 (112500834), LOC112516804 (112516804), LOC112516805 (112516805), LOC112514238 (112514238).
* Decanoyl-[acp] => Decanoic acid. Decanoyl-[acp] + H2O <=> Acyl-carrier protein + Decanoic acid (R08158, EC 3.1.2.21). Catalysed by fatty acyl-ACP thioesterase B: LOC112506644, LOC112500834, LOC112516804, LOC112516805, LOC112514238.
* Dodecanoyl-[acyl-carrier protein] => Dodecanoic acid. Dodecanoyl-[acyl-carrier protein] + H2O <=> Acyl-carrier protein + Dodecanoic acid (R04014, EC 3.1.2.14, 3.1.2.21). Catalysed by fatty acyl-ACP thioesterase B: LOC112506644, LOC112500834, LOC112516804, LOC112516805, LOC112514238.
* Tetradecanoyl-[acp] => Tetradecanoic acid. Tetradecanoyl-[acp] + H2O <=> Acyl-carrier protein + Tetradecanoic acid (R08159, EC 3.1.2.14). Catalysed by fatty acyl-ACP thioesterase B: LOC112506644, LOC112500834, LOC112516804, LOC112516805, LOC112514238.
* Hexadecanoyl-[acp] => Hexadecanoic acid. Hexadecanoyl-[acp] + H2O <=> Acyl-carrier protein + Hexadecanoic acid (R01706, EC 3.1.2.14). Catalysed by fatty acyl-ACP thioesterase B: LOC112506644, LOC112500834, LOC112516804, LOC112516805, LOC112514238.
* Hexadecanoyl-[acp] => Hexadecenoyl-[acyl-carrier protein]. Hexadecanoyl-[acp] + 2 Reduced ferredoxin + Oxygen + 2 H+ <=> Hexadecenoyl-[acyl-carrier protein] + 2 Oxidized ferredoxin + 2 H2O (R08161, EC 1.14.19.2). Catalysed by acyl-[acyl-carrier protein] desaturase: 112504748, 112506251, 112506733, 112518970.
* Hexadecenoyl-[acyl-carrier protein] => (9Z)-Hexadecenoic acid. Hexadecenoyl-[acyl-carrier protein] + H2O <=> Acyl-carrier protein + (9Z)-Hexadecenoic acid (R08162, EC 3.1.2.14). Catalysed by fatty acyl-ACP thioesterase A: 112508238, 112513842, 112518413.
* Long-chain fatty acid => Long-chain acyl-CoA. ATP + Long-chain fatty acid + CoA <=> AMP + Diphosphate + Long-chain acyl-CoA (R00390, EC 6.2.1.3). Catalysed by long-chain-fatty-acid---CoA ligase: LOC112500761, LOC112501312, LOC112502412, LOC112506591, LOC112519414, LOC112521459, LOC112518618, LOC112529193, LOC112529203, LOC112516557, LOC112516677.
* Malonate => Malonyl-CoA. ATP + Malonate + CoA <=> AMP + Diphosphate + Malonyl-CoA (R12300, EC 6.2.1.76, 6.2.1.-). Catalysed by malonyl-CoA/methylmalonyl-CoA synthetase: 112510212.
* Long-chain acyl-[acyl-carrier protein] => Long-chain fatty acid. Long-chain acyl-[acyl-carrier protein] + H2O <=> Acyl-carrier protein + Long-chain fatty acid (R12329, EC 3.1.2.14, 3.1.2.21). Catalysed by fatty acyl-ACP thioesterase B: LOC112506644, LOC112500834, LOC112516804, LOC112516805, LOC112514238; fatty acyl-ACP thioesterase A: 112508238, 112513842, 112518413.

Other genes on the map
* 112509481: acyl carrier protein 2, mitochondrial [K03955]
* 112519492: acyl carrier protein 3, mitochondrial [K03955]
* 112523571: acyl carrier protein 1, mitochondrial [K03955]

Modules complete in this genome
* beta-Oxidation, acyl-CoA synthesis (M00086)
* Fatty acid biosynthesis, initiation (M00082)
* Fatty acid biosynthesis, elongation (M00083)
